Protein translocation > peroxisome > importomer translocation system > receptor polyubiquitination system > component Pex10
Brassica oleracea, MapMan bin assignment (PLAZA 5.0)

Identifier: 23.4.1.4.2
Parent bin: Protein translocation > peroxisome > importomer translocation system > receptor polyubiquitination system

Genes assigned to this bin (1):
- BolC8t51391H
